Porphyrin metabolism - Ketogulonicigenium vulgare Y25
KEGG pathway kvu00860
Organism: Ketogulonicigenium vulgare Y25 (Prokaryotes > Bacteria > Alphaproteobacteria > Ketogulonicigenium)
Derived from the reference map by orthology, which does not show that the pathway is active here.
Class: Metabolism > Metabolism of cofactors and vitamins

Porphyrins are a group of chemical compounds with the backbone ring structure consisting of four linked pyrrole units. Metal complexes of porphyrins, as well as those of corrinoids with the one-carbon shorter ring structure, play important biological roles. They include iron-containing heme, magnesium-containing chlorophyll, nickel-containing coenzyme F430 and cobalt-containing cobamide (such as vitamin B12 coenzyme) as shown in this map.

## Heme biosynthesis, animals and fungi, glycine => heme (module M00868, complete in this genome)
Step 1: Glycine => 5-Aminolevulinate. Succinyl-CoA + Glycine <=> 5-Aminolevulinate + CoA + CO2 (R00830, EC 2.3.1.37). Catalysed by 5-aminolevulinate synthase: EIO_1198.
Step 2: 5-Aminolevulinate => Porphobilinogen. 2 5-Aminolevulinate <=> Porphobilinogen + 2 H2O (R00036, EC 4.2.1.24). Catalysed by porphobilinogen synthase: EIO_1068.
Step 3: Porphobilinogen => Hydroxymethylbilane. 4 Porphobilinogen + H2O <=> Hydroxymethylbilane + 4 Ammonia (R00084, EC 2.5.1.61). Catalysed by hydroxymethylbilane synthase: hemC (EIO_0913).
Step 4: Hydroxymethylbilane => Uroporphyrinogen III. Hydroxymethylbilane <=> Uroporphyrinogen III + H2O (R03165, EC 4.2.1.75). Catalysed by uroporphyrinogen-III synthase: EIO_2680.
Step 5: Uroporphyrinogen III => Coproporphyrinogen III. Uroporphyrinogen III <=> Coproporphyrinogen III + 4 CO2 (R03197, EC 4.1.1.37). Catalysed by uroporphyrinogen decarboxylase: hemE (EIO_0912).
Step 6: Coproporphyrinogen III => Protoporphyrinogen IX. Coproporphyrinogen III + Oxygen <=> Protoporphyrinogen IX + 2 CO2 + 2 H2O (R03220, EC 1.3.3.3). Catalysed by coproporphyrinogen III oxidase: hemF (EIO_0911).
Step 7: Protoporphyrinogen IX => Protoporphyrin. Protoporphyrinogen IX + 3 Oxygen <=> Protoporphyrin + 3 Hydrogen peroxide (R03222, EC 1.3.3.4). Catalysed by protoporphyrinogen/coproporphyrinogen III oxidase: EIO_0541.
Step 8: Protoporphyrin => Heme. Protoporphyrin + Fe2+ <=> Heme + 2 H+ (R00310, EC 4.98.1.1). Catalysed by protoporphyrin/coproporphyrin ferrochelatase: hemH (EIO_2728).

## Heme biosynthesis, plants and bacteria, glutamate => heme (module M00121, partly present)
Step 1: L-Glutamate => L-Glutamyl-tRNA(Glu). tRNA(Glu) + L-Glutamate + ATP <=> L-Glutamyl-tRNA(Glu) + Diphosphate + AMP (R05578, EC 6.1.1.17). Catalysed by glutamyl-tRNA synthetase: EIO_0867, EIO_2098.
Step 2: L-Glutamyl-tRNA(Glu) => (S)-4-Amino-5-oxopentanoate. Reaction R04109. No gene is listed for this step.
Step 3: (S)-4-Amino-5-oxopentanoate => 5-Aminolevulinate. Reaction R02272. No gene is listed for this step.
Step 4: 5-Aminolevulinate => Porphobilinogen. Reaction R00036 (EIO_1068), as in step 2 of module M00868.
Step 5: Porphobilinogen => Hydroxymethylbilane. Reaction R00084 (hemC), as in step 3 of module M00868.
Step 6: Hydroxymethylbilane => Uroporphyrinogen III. Reaction R03165 (EIO_2680), as in step 4 of module M00868.
Step 7: Uroporphyrinogen III => Coproporphyrinogen III. Reaction R03197 (hemE), as in step 5 of module M00868.
Step 8: Coproporphyrinogen III => Protoporphyrinogen IX. Reaction R03220 (hemF), as in step 6 of module M00868. Alternatively: Coproporphyrinogen III + 2 S-Adenosyl-L-methionine <=> Protoporphyrinogen IX + 2 CO2 + 2 L-Methionine + 2 5'-Deoxyadenosine (R06895, EC 1.3.98.3). Catalysed by oxygen-independent coproporphyrinogen III oxidase: EIO_0467.
Step 9: Protoporphyrinogen IX => Protoporphyrin. Reaction R03222 (EIO_0541), as in step 7 of module M00868. Alternatively: Protoporphyrinogen IX + 3 Acceptor <=> Protoporphyrin + 3 Reduced acceptor (R12605, EC 1.3.99.-). Catalysed by protoporphyrinogen IX oxidase: EIO_0683.
Step 10: Protoporphyrin => Heme. Reaction R00310 (hemH), as in step 8 of module M00868.

## Heme biosynthesis, bacteria, glutamyl-tRNA => coproporphyrin III => heme (module M00926, partly present)
Step 1: L-Glutamyl-tRNA(Glu) => (S)-4-Amino-5-oxopentanoate. Reaction R04109. No gene is listed for this step.
Step 2: (S)-4-Amino-5-oxopentanoate => 5-Aminolevulinate. Reaction R02272. No gene is listed for this step.
Step 3: 5-Aminolevulinate => Porphobilinogen. Reaction R00036 (EIO_1068), as in step 2 of module M00868.
Step 4: Porphobilinogen => Hydroxymethylbilane. Reaction R00084 (hemC), as in step 3 of module M00868.
Step 5: Hydroxymethylbilane => Uroporphyrinogen III. Reaction R03165 (EIO_2680), as in step 4 of module M00868.
Step 6: Uroporphyrinogen III => Coproporphyrinogen III. Reaction R03197 (hemE), as in step 5 of module M00868.
Step 7: Coproporphyrinogen III => Coproporphyrin III. Coproporphyrinogen III + 3 Oxygen <=> Coproporphyrin III + 3 Hydrogen peroxide (R04178, EC 1.3.3.15). Catalysed by protoporphyrinogen/coproporphyrinogen III oxidase: EIO_0541.
Step 8: Coproporphyrin III => Fe-coproporphyrin III. Fe-coproporphyrin III + 2 H+ <=> Coproporphyrin III + Fe2+ (R11329, EC 4.99.1.9). Catalysed by protoporphyrin/coproporphyrin ferrochelatase: hemH.
Step 9: Fe-coproporphyrin III => Heme. Reaction R11522. No gene is listed for this step.

## Further reactions
  Hydrogenobyrinate a,c diamide => Cob(II)yrinate a,c diamide. Hydrogenobyrinate a,c diamide + Cobalt ion + ATP + H2O <=> Cob(II)yrinate a,c diamide + Orthophosphate + ADP + H+ (R05227, EC 6.6.1.2). Catalysed by cobaltochelatase CobS: EIO_1744; cobaltochelatase CobT: cobT (EIO_1747).
  Cob(II)yrinate a,c diamide => Adenosyl cobyrinate a,c diamide. 2 ATP + 2 Cob(II)yrinate a,c diamide + [Reduced NADPH---hemoprotein reductase] <=> 2 Triphosphate + 2 Adenosyl cobyrinate a,c diamide + [Oxidized NADPH---hemoprotein reductase] (R12184, EC 2.5.1.17). Catalysed by cob(I)alamin adenosyltransferase: EIO_2618.
  Cob(I)yrinate a,c diamide => Adenosyl cobyrinate a,c diamide. Cob(I)yrinate a,c diamide + ATP <=> Adenosyl cobyrinate a,c diamide + Triphosphate (R05220, EC 2.5.1.17). Catalysed by cob(I)alamin adenosyltransferase: EIO_2618.
  Uroporphyrinogen I => Coproporphyrinogen I. Uroporphyrinogen I <=> Coproporphyrinogen I + 4 CO2 (R04972, EC 4.1.1.37). Catalysed by uroporphyrinogen decarboxylase: hemE.
  Fe2+ => Fe3+. Oxygen + 4 Fe2+ + 4 H+ <=> 4 Fe3+ + 2 H2O (R00078, EC 1.16.3.1). Catalysed by bacterioferritin: EIO_0969.
  Heme => Heme O. Heme + H2O + trans,trans-Farnesyl diphosphate <=> Heme O + Diphosphate (R07411, EC 2.5.1.141). Catalysed by heme o synthase: EIO_0768, cyoE (EIO_0769).
  Heme O => Heme A. Heme O + H2O + 2 Acceptor <=> Heme A + 2 Reduced acceptor (R07412, EC 1.17.99.9). Catalysed by heme a synthase: EIO_1697.
  Heme => Biliverdin-IX-delta + Fe2+. Heme + 3 Reduced acceptor + 3 Oxygen <=> Biliverdin-IX-delta + CO + Fe2+ + 3 Acceptor + 3 H2O (R11816, EC 1.14.99.58). Catalysed by heme oxygenase (biliverdin-IX-beta and delta-forming): EIO_2653.
  Heme => Biliverdin-IX-beta + Fe2+. Heme + 3 Reduced acceptor + 3 Oxygen <=> Biliverdin-IX-beta + CO + Fe2+ + 3 Acceptor + 3 H2O (R11817, EC 1.14.99.58). Catalysed by heme oxygenase (biliverdin-IX-beta and delta-forming): EIO_2653.
  Cob(I)alamin => Cobamide coenzyme. ATP + Cob(I)alamin <=> Triphosphate + Cobamide coenzyme (R01492, EC 2.5.1.17). Catalysed by cob(I)alamin adenosyltransferase: EIO_2618.
  Cobinamide => Adenosyl cobinamide. ATP + Cobinamide <=> Triphosphate + Adenosyl cobinamide (R07268, EC 2.5.1.17). Catalysed by cob(I)alamin adenosyltransferase: EIO_2618.

## Compounds on the reference map, across all species
L-Glutamate; Heme; Glycine; L-Threonine; Cobamide coenzyme; 5-Aminolevulinate; Bilirubin; Biliverdin; Cytochrome c; Cob(II)alamin; Siroheme; Cob(I)alamin; Porphobilinogen; Aquacob(III)alamin; Hydroxymethylbilane; Uroporphyrinogen III; Protoporphyrinogen IX; Hemoglobin; Chlorophyllide; Protoporphyrin; Precorrin 2; Uroporphyrin III; 4,5-Dioxopentanoate; Cyanocobalamin; Protochlorophyllide; L-Glutamyl-tRNA(Glu); Transferrin[Fe(II)]2; Dimethylbenzimidazole; Transferrin[Fe(III)]2; (R)-1-Aminopropan-2-ol; Coproporphyrinogen III; Aminoimidazole ribotide; Magnesium protoporphyrin; (S)-4-Amino-5-oxopentanoate; D-1-Aminopropan-2-ol O-phosphate; Magnesium protoporphyrin monomethyl ester; N1-(5-Phospho-alpha-D-ribosyl)-5,6-dimethylbenzimidazole; Chlorophyll a; Chlorophyll b; Uroporphyrinogen I; Uroporphyrin I; Coproporphyrinogen I; Coproporphyrin I; Coproporphyrin III; Precorrin 3A; Cobyrinate; Cobinamide; alpha-Ribazole; Coenzyme F430; Sirohydrochlorin; Apoferritin; Apotransferrin; Oxyhemoglobin; Myoglobin; Cytochrome a; Catalase; Peroxidase; (3Z)-Phycocyanobilin; Bilirubin beta-diglucuronide; L-Urobilinogen; I-Urobilinogen; D-Urobilinogen; L-Urobilin; Urobilin; D-Urobilin; Pheophytin a; Bacteriopheophytin; (3Z)-Phycoerythrobilin; (3Z)-Phytochromobilin; Precorrin 6Y; Precorrin 6X; Hydrogenobyrinate; Precorrin 3B; Precorrin 4; Precorrin 8X; Precorrin 5; Hydrogenobyrinate a,c diamide; Cob(II)yrinate a,c diamide; Cob(I)yrinate a,c diamide; Adenosyl cobyrinate a,c diamide; Adenosyl cobyrinate hexaamide; Adenosyl cobinamide; Adenosyl cobinamide phosphate; Adenosine-GDP-cobinamide; Bacteriochlorophyll a; Bacteriochlorophyll b; Cobalt-sirohydrochlorin; Cobalt-precorrin 4; Cobalt-precorrin 6; Cobalt-dihydro-precorrin 6; Cobalt-precorrin 8; 15,16-Dihydrobiliverdin; 13(1)-Hydroxy-magnesium-protoporphyrin IX 13-monomethyl ester; 13(1)-Oxo-magnesium-protoporphyrin IX 13-monomethyl ester; Divinylprotochlorophyllide; Divinyl chlorophyllide a; Divinylchlorophyll a; Zn-Bacteriochlorophyll a; L-Threonine O-3-phosphate; Fe2+; Fe3+; Heme A; Heme O; Cobalt-precorrin 5A; Cobalt-precorrin 5B; Cobalt-precorrin 7; 7(1)-Hydroxychlorophyllide a; Chlorophyllide b; Cobalt-factor III; Pheophorbide a; Red chlorophyll catabolite; Pyropheophorbide a; Primary fluorescent chlorophyll catabolite; 7(1)-Hydroxychlorophyll a; 3-Vinylbacteriochlorophyllide a; 3-Hydroxyethylbacteriochlorophyllide a; 3-Hydroxyethylchlorophyllide a; Bacteriochlorophyllide a; Bacteriochlorophyllide b; 8-Ethyl-12-methyl-3-vinylbacteriochlorophyllide d; Bacteriochlorophyllide d; Bacteriochlorophyllide c; Bacteriochlorophyll d; Bacteriochlorophyll c; Ferritin; 5-Oxo-delta-bilirubin; Geranylgeranyl bacteriochlorophyllide a; Fe-coproporphyrin III; 8,12-Diethyl-3-vinylbacteriochlorophyllide d; 12-Ethyl-8-propyl-3-vinylbacteriochlorophyllide d; 12-Ethyl-8-isobutyl-3-vinylbacteriochlorophyllide d; 8-Ethyl-12-methylbacteriochlorophyllide d; 8,12-Diethylbacteriochlorophyllide d; 12-Ethyl-8-propylbacteriochlorophyllide d; 12-Ethyl-8-isobutylbacteriochlorophyllide d; Geranylgeranyl bacteriochlorophyllide b; Nickel-sirohydrochlorin; Nickel-sirohydrochlorin a,c-diamide; 15,17(3)-Seco-F430-17(3)-acid; Bacteriochlorophyllide e; Biliverdin-IX-delta; Biliverdin-IX-beta; 5-Hydroxybenzimidazole; 12,18-Didecarboxysiroheme; Dihydro-heme d1; Heme d1; 5-Methoxybenzimidazole; 5-Methoxy-6-methylbenzimidazole

## Modules complete in this genome
  Heme biosynthesis, animals and fungi, glycine => heme (M00868)

## Related pathways
  Purine metabolism; Alanine, aspartate and glutamate metabolism; Glycine, serine and threonine metabolism; Riboflavin metabolism
